# O-Antigen repeat unit biosynthesis - Corynebacterium aurimucosum
KEGG pathway car00542
Organism: Corynebacterium aurimucosum (Prokaryotes > Bacteria > Actinomycetota > Corynebacterium)
Derived from the reference map by orthology, which does not show that the pathway is active here.
Class: Metabolism > Glycan biosynthesis and metabolism

## Genes
* rfe (cauri_1066): putative UDP-N-acetylmuramyl pentapeptide phosphotransferase [K02851; EC 2.7.8.33, 2.7.8.35]
